A KEGG organism pathway
Organism: Caldimonas thermodepolymerans (Prokaryotes > Bacteria > Betaproteobacteria > Caldimonas)
Genes are placed on KEGG's reference pathway by orthology. The organism may not use every step.

## Genes
nth (IS481_07120): endonuclease III [K10773; EC 3.2.2.-, 4.2.99.18]
IS481_16005: uracil-DNA glycosylase [K03648; EC 3.2.2.27]
mutY (IS481_14675): A/G-specific adenine glycosylase [K03575; EC 3.2.2.31]
mutM (IS481_14665): bifunctional DNA-formamidopyrimidine glycosylase/DNA-(apurinic or apyrimidinic site) lyase [K10563; EC 3.2.2.23, 4.2.99.18]
IS481_10420: DNA-3-methyladenine glycosylase 2 family protein [K01247; EC 3.2.2.21]
IS481_11700: helix-turn-helix domain-containing protein [K13529; EC 3.2.2.21]
IS481_03315: uracil-DNA glycosylase [K21929; EC 3.2.2.27]
xth (IS481_01315): exodeoxyribonuclease III [K01142; EC 3.1.11.2]
xth (IS481_06750): exodeoxyribonuclease III [K01142; EC 3.1.11.2]
polA (IS481_05810): DNA polymerase I [K02335; EC 2.7.7.7]
recJ (IS481_05890): single-stranded-DNA-specific exonuclease RecJ [K07462; EC 3.1.-.-]
ligA (IS481_09325): NAD-dependent DNA ligase LigA [K01972; EC 6.5.1.2]

The pathway described above: Base excision repair - Caldimonas thermodepolymerans
KEGG pathway sthm03410
Class: Genetic Information Processing > Replication and repair

Base excision repair (BER) is the predominant DNA damage repair pathway for the processing of small base lesions, derived from oxidation and alkylation damages. BER is normally defined as DNA repair initiated by lesion-specific DNA glycosylases and completed by either of the two sub-pathways: short-patch BER where only one nucleotide is replaced and long-patch BER where 2-13 nucleotides are replaced. Each sub-pathway of BER relies on the formation of protein complexes that assemble at the site of the DNA lesion and facilitate repair in a coordinated fashion. This process of complex formation appears to provide an increase in specificity and efficiency to the BER pathway, thereby facilitating the maintenance of genome integrity by preventing the accumulation of highly toxic repair intermediates.
